DNA replication in Rheinheimera tangshanensis

Class: Genetic information processing. Proteins placed by automatic annotation (unreviewed entries).

Member: ribonucleoside-diphosphate reductase (EC 1.17.4.1). Genes: nrdA (FU839_17765, A0A5C8LP76)
  a 2'-deoxyribonucleoside 5'-diphosphate + [thioredoxin]-disulfide + H2O = a ribonucleoside 5'-diphosphate + [thioredoxin]-dithiol [RHEA:23252]
Other members. Genes: nrdB (FU839_17760, A0A5C8LQD0)
